Organism: Chenopodium quinoa
Source: MapMan bin assignment (PLAZA 5.0)

Subcomplex (6):
AUR62002220 AUR62023092 AUR62036152 LOC110689291 LOC110705706 LOC110737707

NSE1-NSE3-NSE4 subcomplex (8):
AUR62019221, AUR62020162, LOC110688232, LOC110689246, LOC110706593, LOC110709643, LOC110734521, LOC110736137

NSE5-NSE6 subcomplex (4):
LOC110693715 LOC110730894 AUR62031125 AUR62014957

MapMan bin: DNA damage response > homologous recombination repair (HR) > Smc5-Smc6 complex
Identifier: 14.3.6
Parent bin: DNA damage response > homologous recombination repair (HR)
Child terms with annotated genes: DNA damage response > homologous recombination repair (HR) > Smc5-Smc6 complex > NSE2-SMC5-SMC6 subcomplex (6); DNA damage response > homologous recombination repair (HR) > Smc5-Smc6 complex > NSE1-NSE3-NSE4 subcomplex (8); DNA damage response > homologous recombination repair (HR) > Smc5-Smc6 complex > NSE5-NSE6 subcomplex (4)
